RNA biosynthesis > RNA polymerase II-dependent transcription > transcription co-activation > MEDIATOR complex > head module > component MED6
Zoysia japonica ssp. nagirizaki, MapMan bin assignment (PLAZA 5.0)

Identifier: 15.3.4.4.1.1
Parent bin: RNA biosynthesis > RNA polymerase II-dependent transcription > transcription co-activation > MEDIATOR complex > head module

Genes assigned to this bin (1):
- Zjn_sc00049.1.g03930.1.sm.mkhc
